# Carbohydrate metabolism > nucleotide sugar biosynthesis > UDP-L-arabinose biosynthesis > salvage biosynthesis

Organism: Glycine max
Source: MapMan bin assignment (MapMan store resource 533)

Carbohydrate metabolism > nucleotide sugar biosynthesis > UDP-L-arabinose biosynthesis > salvage biosynthesis > L-arabinose kinase (2):
LOC100787860 LOC100306164

Identifier: 3.13.7.2
Parent bin: Carbohydrate metabolism > nucleotide sugar biosynthesis > UDP-L-arabinose biosynthesis
Child terms with annotated genes: Carbohydrate metabolism > nucleotide sugar biosynthesis > UDP-L-arabinose biosynthesis > salvage biosynthesis > L-arabinose kinase (2)
